Pantothenate and CoA biosynthesis - Labrus mixtus (cuckoo wrasse)
KEGG pathway lmix00770
Organism: Labrus mixtus (cuckoo wrasse) (Eukaryotes > Animals > Fishes > other Teleostei)
Projected from a reference pathway through KEGG orthologs, so not all of it need apply to this organism.
Class: Metabolism > Metabolism of cofactors and vitamins

[Coenzyme A biosynthesis, pantothenate => CoA (module M00120, complete in this genome)]
Step 1: Pantothenate => D-4'-Phosphopantothenate. ATP + Pantothenate <=> ADP + D-4'-Phosphopantothenate (R03018, EC 2.7.1.33). Catalysed by type II pantothenate kinase: 132975559, pank2 (132993109).
Step 2: D-4'-Phosphopantothenate => (R)-4'-Phosphopantothenoyl-L-cysteine. ATP + D-4'-Phosphopantothenate + L-Cysteine <=> AMP + Diphosphate + (R)-4'-Phosphopantothenoyl-L-cysteine (R04230, EC 6.3.2.51). Catalysed by phosphopantothenate---cysteine ligase (ATP): ppcs (132978079).
Step 3: (R)-4'-Phosphopantothenoyl-L-cysteine => Pantetheine 4'-phosphate. (R)-4'-Phosphopantothenoyl-L-cysteine <=> Pantetheine 4'-phosphate + CO2 (R03269, EC 4.1.1.36). Catalysed by phosphopantothenoylcysteine decarboxylase: ppcdc (132972537).
Step 4: Pantetheine 4'-phosphate <=> Dephospho-CoA. ATP + Pantetheine 4'-phosphate <=> Diphosphate + Dephospho-CoA (R03035, EC 2.7.7.3). Catalysed by phosphopantetheine adenylyltransferase / dephospho-CoA kinase: coasy (132956015).
Step 5: Dephospho-CoA => CoA. ATP + Dephospho-CoA <=> ADP + CoA (R00130, EC 2.7.1.24). Catalysed by dephospho-CoA kinase: dcakd (132955477); phosphopantetheine adenylyltransferase / dephospho-CoA kinase: coasy.

[Pyrimidine degradation, uracil => beta-alanine, thymine => 3-aminoisobutanoate (module M00046, complete in this genome)]
Step 1: Uracil <=> 5,6-Dihydrouracil. 5,6-Dihydrouracil + NADP+ <=> Uracil + NADPH + H+ (R00978, EC 1.3.1.2). Catalysed by dihydropyrimidine dehydrogenase (NADP+): dpydb (132978617).
Step 2: 5,6-Dihydrouracil => 3-Ureidopropionate. 5,6-Dihydrouracil + H2O <=> 3-Ureidopropionate (R02269, EC 3.5.2.2). Catalysed by dihydropyrimidinase: dpys (132984401).
Step 3: 3-Ureidopropionate => beta-Alanine. 3-Ureidopropionate + H2O <=> beta-Alanine + CO2 + Ammonia (R00905, EC 3.5.1.6). Catalysed by beta-ureidopropionase: upb1 (132973696).
Step 4: New starting compound: Thymine => (R)-5,6-Dihydrothymine. (R)-5,6-Dihydrothymine + NADP+ <=> Thymine + NADPH + H+ (R01415, EC 1.3.1.2). Catalysed by dihydropyrimidine dehydrogenase (NADP+): dpydb.
Step 5: (R)-5,6-Dihydrothymine => (R)-3-Ureidoisobutyrate. (R)-5,6-Dihydrothymine + H2O <=> (R)-3-Ureidoisobutyrate (R03055, EC 3.5.2.2). Catalysed by dihydropyrimidinase: dpys.
Step 6: (R)-3-Ureidoisobutyrate => (R)-3-Amino-2-methylpropanoate. (R)-3-Ureidoisobutyrate + H2O <=> (R)-3-Amino-2-methylpropanoate + CO2 + Ammonia (R04666, EC 3.5.1.6). Catalysed by beta-ureidopropionase: upb1.

[Further reactions]
- L-Valine <=> 3-Methyl-2-oxobutanoic acid. L-Valine + 2-Oxoglutarate <=> 3-Methyl-2-oxobutanoic acid + L-Glutamate (R01214, EC 2.6.1.42). Catalysed by branched-chain amino acid aminotransferase: bcat1 (132956813), bcat2 (132995718).
- 3-Aminopropanal => beta-Alanine. 3-Aminopropanal + NAD+ + H2O <=> beta-Alanine + NADH + H+ (R00904, EC 1.2.1.3). Catalysed by aldehyde dehydrogenase (NAD+): 132980126, 132980127, 132983287, aldh3a2b (132988112), aldh16a1 (132995406).
- Pantetheine 4'-phosphate <=> Dephospho-CoA. Dephospho-CoA + H2O <=> Pantetheine 4'-phosphate + AMP (R03036, EC 3.6.1.9). Catalysed by ectonucleotide pyrophosphatase/phosphodiesterase family member 1/3: enpp1 (132984849), 132991392.
- CoA + Apo-[acyl-carrier protein] => Acyl-carrier protein + Adenosine 3',5'-bisphosphate. CoA + Apo-[acyl-carrier protein] <=> Adenosine 3',5'-bisphosphate + Acyl-carrier protein (R01625, EC 2.7.8.-). Catalysed by 4'-phosphopantetheinyl transferase: aasdhppt (132980326).
- Pantetheine => Pantetheine 4'-phosphate. ATP + Pantetheine <=> ADP + Pantetheine 4'-phosphate (R02971, EC 2.7.1.33). Catalysed by type II pantothenate kinase: 132975559, pank2.
- N-((R)-Pantothenoyl)-L-cysteine => (R)-4'-Phosphopantothenoyl-L-cysteine. ATP + N-((R)-Pantothenoyl)-L-cysteine <=> ADP + (R)-4'-Phosphopantothenoyl-L-cysteine (R04391, EC 2.7.1.33). Catalysed by type II pantothenate kinase: 132975559, pank2.

[Modules complete in this genome]
- Pyrimidine degradation, uracil => beta-alanine, thymine => 3-aminoisobutanoate (M00046)
- Coenzyme A biosynthesis, pantothenate => CoA (M00120)
